Organism: Corallococcus macrosporus DSM 14697. Proteins placed by automatic annotation (unreviewed entries).

Sub-pathway: (S)-dihydroorotate from bicarbonate
Step 1 of 3: carbamoyl-phosphate synthase (glutamine-hydrolyzing) (EC 6.3.5.5); glutaminase (EC 3.5.1.2). Genes: carA (MYMAC_003454, A0A250JVF7)
  hydrogencarbonate + L-glutamine + 2 ATP + H2O = carbamoyl phosphate + L-glutamate + 2 ADP + phosphate + 2 H(+) [RHEA:18633]
  L-glutamine + H2O = L-glutamate + NH4(+) [RHEA:15889]
Step 1 of 3: carbamoyl-phosphate synthase (glutamine-hydrolyzing) (EC 6.3.5.5); carbamoyl-phosphate synthase (ammonia) (EC 6.3.4.16). Genes: carB (MYMAC_003341, A0A250JV48)
  hydrogencarbonate + L-glutamine + 2 ATP + H2O = carbamoyl phosphate + L-glutamate + 2 ADP + phosphate + 2 H(+) [RHEA:18633]
  hydrogencarbonate + NH4(+) + 2 ATP = carbamoyl phosphate + 2 ADP + phosphate + 2 H(+) [RHEA:18029]
Step 2 of 3: aspartate carbamoyltransferase (EC 2.1.3.2). Genes: pyrB (MYMAC_003452, A0A250JVU9)
  carbamoyl phosphate + L-aspartate = N-carbamoyl-L-aspartate + phosphate + H(+) [RHEA:20013]
Step 3 of 3: dihydroorotase (EC 3.5.2.3). Genes: pyrC (MYMAC_003453, A0A250JVE1)
  (S)-dihydroorotate + H2O = N-carbamoyl-L-aspartate + H(+) [RHEA:24296]

Sub-pathway: orotate from (S)-dihydroorotate (quinone route)
Step 1 of 1: dihydroorotate dehydrogenase (quinone) (EC 1.3.5.2). Genes: pyrD (MYMAC_002977, A0A250JU00)
  (S)-dihydroorotate + a quinone = orotate + a quinol [RHEA:30187]

Sub-pathway: UMP from orotate
Step 1 of 2: orotate phosphoribosyltransferase (EC 2.4.2.10). Genes: pyrE (MYMAC_004523, A0A250JZ31)
  orotidine 5'-phosphate + diphosphate = orotate + 5-phospho-alpha-D-ribose 1-diphosphate [RHEA:10380]
Step 2 of 2: orotidine-5'-phosphate decarboxylase (EC 4.1.1.23). Genes: pyrF (MYMAC_005692, A0A250K2Q8)
  orotidine 5'-phosphate + H(+) = UMP + CO2 [RHEA:11596]

Pathway: UMP biosynthesis via de novo pathway (pyrimidine metabolism) in Corallococcus macrosporus DSM 14697.
